# Nitrogen metabolism - Bradyrhizobium sp. BTAi1
KEGG pathway bbt00910
Organism: Bradyrhizobium sp. BTAi1 (Prokaryotes > Bacteria > Alphaproteobacteria > Bradyrhizobium)
Genes are placed on KEGG's reference pathway by orthology. The organism may not use every step.
Class: Metabolism > Energy metabolism

Denitrification, nitrate => nitrogen (module M00529, complete in this genome):
(1) Nitrate <=> Nitrite. Nitrite + Acceptor + H2O <=> Nitrate + Reduced acceptor (R00798, EC 1.7.99.-). Catalysed by assimilatory nitrate reductase catalytic subunit: nasA (BBta_2823); nitrate reductase (cytochrome): napA (BBta_1862); nitrate reductase (cytochrome), electron transfer subunit: napB (BBta_1861).
* Alternative to step 1: Nitrate => Nitrite. 2 Ferrocytochrome + Nitrate <=> 2 Ferricytochrome + Nitrite + H2O (R03071, EC 1.9.6.1). Catalysed by nitrate reductase (cytochrome): napA.
(2) Nitrite => Nitric oxide. Nitric oxide + H2O + Ferricytochrome c <=> Nitrite + Ferrocytochrome c + H+ (R00783, EC 1.7.2.1). Catalysed by nitrite reductase (NO-forming): nirK (BBta_6826). Alternatively: Nitric oxide + H2O + Oxidized azurin <=> Nitrite + Reduced azurin + H+ (R00785, EC 1.7.2.1). Catalysed by nitrite reductase (NO-forming): nirK.
(3) Nitric oxide => Nitrous oxide. 2 Nitric oxide + 2 Ferrocytochrome c + 2 H+ <=> Nitrous oxide + 2 Ferricytochrome c + H2O (R00294, EC 1.7.2.5). Catalysed by nitric oxide reductase subunit C: norC (BBta_2088); nitric oxide reductase subunit B: norB (BBta_2089).
(4) Nitrous oxide => Nitrogen. Nitrogen + 2 Ferricytochrome c + H2O <=> Nitrous oxide + 2 Ferrocytochrome c + 2 H+ (R02804, EC 1.7.2.4). Catalysed by nitrous-oxide reductase: nosZ (BBta_6008).

Assimilatory nitrate reduction, nitrate => ammonia (module M00531, complete in this genome):
(1) Nitrate <=> Nitrite. Reaction R00798 (nasA, napA, napB), as in step 1 of module M00529.
(2) Nitrite => Ammonia. Ammonia + 2 H2O + 6 Oxidized ferredoxin <=> Nitrite + 6 Reduced ferredoxin + 6 H+ (R00790, EC 1.7.7.1). Catalysed by ferredoxin-nitrite reductase: BBta_4137. Alternatively: Ammonia + 3 NAD+ + 2 H2O <=> Nitrite + 3 NADH + 3 H+ (R00787, EC 1.7.1.4). Catalysed by nitrite reductase [NAD(P)H] large subunit: nasD (BBta_2822). Alternatively: Ammonia + 3 NADP+ + 2 H2O <=> Nitrite + 3 NADPH + 3 H+ (R00789, EC 1.7.1.4). Catalysed by nitrite reductase [NAD(P)H] large subunit: nasD.

Further reactions:
* Nitrogen => Ammonia. 16 ATP + Nitrogen + 8 Reduced ferredoxin + 8 H+ + 16 H2O <=> 16 Orthophosphate + 16 ADP + 8 Oxidized ferredoxin + 2 Ammonia + Hydrogen (R05185, EC 1.18.6.1). Catalysed by nitrogenase molybdenum-iron protein alpha chain: nifD (BBta_5924); nitrogenase iron protein NifH: nifH (BBta_5879), nifH (BBta_5925); nitrogenase molybdenum-iron protein beta chain: nifK (BBta_5923).
* Ammonia => L-Glutamine. ATP + L-Glutamate + Ammonia <=> ADP + Orthophosphate + L-Glutamine (R00253, EC 6.3.1.2). Catalysed by glutamine synthetase: BBta_0878, BBta_3191, glnII (BBta_4311), glnA (BBta_4581).
* L-Glutamate <=> Ammonia. L-Glutamate + NAD+ + H2O <=> 2-Oxoglutarate + Ammonia + NADH + H+ (R00243, EC 1.4.1.3). Catalysed by glutamate dehydrogenase (NAD(P)+): gdh (BBta_2839).
* L-Glutamate <=> Ammonia. L-Glutamate + NADP+ + H2O <=> 2-Oxoglutarate + Ammonia + NADPH + H+ (R00248, EC 1.4.1.13, 1.4.1.3). Catalysed by glutamate dehydrogenase (NAD(P)+): gdh; glutamate synthase (NADPH) large chain: gltB (BBta_1371); glutamate synthase (NADPH) small chain: gltD (BBta_1370).
* L-Glutamine => L-Glutamate. 2 L-Glutamate + NADP+ <=> L-Glutamine + 2-Oxoglutarate + NADPH + H+ (R00114, EC 1.4.1.13). Catalysed by glutamate synthase (NADPH) large chain: gltB; glutamate synthase (NADPH) small chain: gltD.
* CO2 => HCO3-. HCO3- + H+ <=> CO2 + H2O (R10092, EC 4.2.1.1). Catalysed by carbonic anhydrase: BBta_0346, BBta_6172; carbonic anhydrase: acaP (BBta_0791).
* HCO3- + Cyanate => Carbamate. Cyanate + H+ + HCO3- <=> CO2 + Carbamate (R03546, EC 4.2.1.104). Catalysed by cyanate lyase: cynS (BBta_5412).
* 2-Nitropropane => Nitrite. Ethylnitronate + Oxygen + Reduced FMN <=> Acetaldehyde + Nitrite + FMN + H2O (R00025, EC 1.13.12.16). Catalysed by nitronate monooxygenase: BBta_4714, BBta_4715, BBta_0974, BBta_0960.
* Formamide => Ammonia + Formate. Formamide + H2O <=> Formate + Ammonia (R00524, EC 3.5.1.49). Catalysed by formamidase: fmdA (BBta_0659).
* Nitrile => Ammonia. Nitrile + 2 H2O <=> Carboxylate + Ammonia (R00540, EC 3.5.5.1). Catalysed by nitrilase: nitA (BBta_4766).
* Nitroalkane => Nitrite. Nitroalkane + H2O + Oxygen <=> Aldehyde + Nitrite + Hydrogen peroxide (R10388, EC 1.7.3.1). Catalysed by nitroalkane oxidase: BBta_3103.
* Nitroalkane => Nitrite. Nitroalkane + H2O + Oxygen <=> Ketone + Nitrite + Hydrogen peroxide (R10389, EC 1.7.3.1). Catalysed by nitroalkane oxidase: BBta_3103.

Other genes on the map:
* BBta_5415: putative nitrate ABC transporter (Substrate-binding protein) (ntrA-like protein) [K15576]
* nrtA (BBta_2817): ABC transporter nitrate-binding protein (nrtA) [K15576]
* BBta_5414: putative nitrate ABC transporter (permease protein) (ntrB-like protein) [K15577]
* nrtB (BBta_2819): nitrate transport permease protein (nrtB) [K15577]
* nrtC (BBta_2820): Nitrate transport protein [K15578; EC 7.3.2.4]
* BBta_5413: putative nitrate ABC transporter (ATP-binding protein) (ntrC/D-like protein) [K15578; EC 7.3.2.4]

Modules complete in this genome:
* Denitrification, nitrate => nitrogen (M00529)
* Assimilatory nitrate reduction, nitrate => ammonia (M00531)
* Nitrogen fixation, nitrogen => ammonia (M00175)
